Organism: Adhaeribacter rhizoryzae. Proteins placed by automatic annotation (unreviewed entries).

Sub-pathway: sirohydrochlorin from precorrin-2
Step 1 of 1: precorrin-2 dehydrogenase (EC 1.3.1.76). Genes: F0145_14925 (A0A5M6DDM6)
  precorrin-2 + NAD(+) = sirohydrochlorin + NADH + 2 H(+) [RHEA:15613]

Pathway: siroheme biosynthesis (porphyrin-containing compound metabolism) in Adhaeribacter rhizoryzae.
